MapMan bin: Protein modification > glycosylation > N-linked glycosylation > complex N-glycan maturation > alpha-1,4-fucosyltransferase
Species: Physcomitrium patens
Database: MapMan bin assignment (PLAZA 5.0)
Identifier: 18.1.1.6.10
Parent bin: Protein modification > glycosylation > N-linked glycosylation > complex N-glycan maturation

Genes assigned to this bin (1):
- LOC112295359 (alpha-(1,4)-fucosyltransferase)
